2-dehydro-3-deoxy-D-gluconate degradation in Proteus mirabilis HI4320

Class: Carbohydrate acid metabolism. Proteins placed by automatic annotation (unreviewed entries).

Sub-pathway: D-glyceraldehyde 3-phosphate and pyruvate from 2-dehydro-3-deoxy-D-gluconate
Step 2 of 2: 2-dehydro-3-deoxy-phosphogluconate aldolase (EC 4.1.2.14); 2-dehydro-3-deoxy-phosphogluconate/2-dehydro-3-deoxy-6-phosphogalactonate aldolase (EC 4.1.2.55). Genes: eda (PMI2761, B4EYS5)
  2-dehydro-3-deoxy-6-phospho-D-gluconate = D-glyceraldehyde 3-phosphate + pyruvate [RHEA:17089]
